# Nucleotide metabolism > pyrimidines > de novo biosynthesis > carbamoyl phosphate synthetase heterodimer > large subunit

Organism: Cenchrus purpureus
Source: MapMan bin assignment (PLAZA 5.0)

Genes assigned to this bin (2):
- GWHGAORA032634
- GWHGAORA043709

Identifier: 6.2.1.1.1
Parent bin: Nucleotide metabolism > pyrimidines > de novo biosynthesis > carbamoyl phosphate synthetase heterodimer
